A KEGG organism pathway
Organism: Rathayibacter festucae (Prokaryotes > Bacteria > Actinomycetota > Rathayibacter)
The steps and any description are KEGG's general ones. This genome's genes are matched to them by orthology.

## Reaction sequence 1 (genes listed for only part of it)
(1) Chorismate <=> Isochorismate (R01717, EC 5.4.4.2). Catalysed by menaquinone-specific isochorismate synthase: C1I64_12410.
(2) Isochorismate => 2-Succinyl-5-enolpyruvyl-6-hydroxy-3-cyclohexene-1-carboxylate. Isochorismate + 2-Oxoglutarate <=> 2-Succinyl-5-enolpyruvyl-6-hydroxy-3-cyclohexene-1-carboxylate + CO2 (R08165, EC 2.2.1.9). Catalysed by 2-succinyl-5-enolpyruvyl-6-hydroxy-3-cyclohexene-1-carboxylate synthase: menD (C1I64_12415).
(3) 2-Succinyl-5-enolpyruvyl-6-hydroxy-3-cyclohexene-1-carboxylate => (1R,6R)-6-Hydroxy-2-succinylcyclohexa-2,4-diene-1-carboxylate. Reaction R08166. No gene is listed for this step.
(4) (1R,6R)-6-Hydroxy-2-succinylcyclohexa-2,4-diene-1-carboxylate => 2-Succinylbenzoate. 2-Succinylbenzoate + H2O <=> (1R,6R)-6-Hydroxy-2-succinylcyclohexa-2,4-diene-1-carboxylate (R04031, EC 4.2.1.113). Catalysed by o-succinylbenzoate synthase: C1I64_12465.
(5) 2-Succinylbenzoate => 2-Succinylbenzoyl-CoA. ATP + 2-Succinylbenzoate + CoA <=> AMP + Diphosphate + 2-Succinylbenzoyl-CoA (R04030, EC 6.2.1.26). Catalysed by o-succinylbenzoate---CoA ligase: C1I64_12435.
(6) 2-Succinylbenzoyl-CoA <=> 1,4-Dihydroxy-2-naphthoyl-CoA. 2-Succinylbenzoyl-CoA <=> 1,4-Dihydroxy-2-naphthoyl-CoA + H2O (R07263, EC 4.1.3.36). Catalysed by naphthoate synthase: C1I64_12440.
(7) 1,4-Dihydroxy-2-naphthoyl-CoA => 1,4-Dihydroxy-2-naphthoate. Reaction R07262. No gene is listed for this step.
(8) 1,4-Dihydroxy-2-naphthoate + all-trans-Polyprenyl diphosphate => Demethylmenaquinol. all-trans-Polyprenyl diphosphate + 1,4-Dihydroxy-2-naphthoate <=> Demethylmenaquinol + Diphosphate + CO2 (R10757, EC 2.5.1.74). Catalysed by 1,4-dihydroxy-2-naphthoate polyprenyltransferase: C1I64_12430.
(9) Demethylmenaquinol => Menaquinol. Demethylmenaquinol + S-Adenosyl-L-methionine <=> Menaquinol + S-Adenosyl-L-homocysteine (R09736, EC 2.1.1.163). Catalysed by demethylmenaquinone methyltransferase / 2-methoxy-6-polyprenyl-1,4-benzoquinol methylase: C1I64_12405.

## Further reactions
* 2-Methoxy-6-all-trans-polyprenyl-1,4-benzoquinol => 5-Methoxy-2-methyl-3-(all-trans-polyprenyl)benzene-1,4-diol. S-Adenosyl-L-methionine + 2-Methoxy-6-all-trans-polyprenyl-1,4-benzoquinol <=> S-Adenosyl-L-homocysteine + 5-Methoxy-2-methyl-3-(all-trans-polyprenyl)benzene-1,4-diol (R09737, EC 2.1.1.201). Catalysed by demethylmenaquinone methyltransferase / 2-methoxy-6-polyprenyl-1,4-benzoquinol methylase: C1I64_12405.
* 4-Hydroxy-3-polyprenylbenzoate => 2-Polyprenylphenol. 2-Polyprenylphenol + CO2 <=> 4-Hydroxy-3-polyprenylbenzoate (R04985, EC 4.1.1.98). Catalysed by flavin prenyltransferase: C1I64_15415.
* 6-Amino-6-deoxyfutalosine => Futalosine. 6-Amino-6-deoxyfutalosine + H2O <=> Futalosine + Ammonia (R10695, EC 3.5.4.40). Catalysed by aminodeoxyfutalosine deaminase: C1I64_16490.
* Phylloquinone => Phylloquinol. Phylloquinone + NADH + H+ <=> Phylloquinol + NAD+ (R03816, EC 1.6.5.2). Catalysed by NAD(P)H dehydrogenase (quinone): C1I64_06065, C1I64_16725; NAD(P)H dehydrogenase (quinone): C1I64_12350, C1I64_06185, C1I64_15895.
* Menaquinone => Menaquinol. Menaquinone + H+ + NADH <=> Menaquinol + NAD+ (R02964, EC 1.6.5.2). Catalysed by NAD(P)H dehydrogenase (quinone): C1I64_06065, C1I64_16725; NAD(P)H dehydrogenase (quinone): C1I64_12350, C1I64_06185, C1I64_15895.
* 2-Polyprenyl-6-methoxy-1,4-benzoquinone + S-Adenosyl-L-methionine <=> 2-Polyprenyl-3-methyl-6-methoxy-1,4-benzoquinone + S-Adenosyl-L-homocysteine (R08774). Catalysed by demethylmenaquinone methyltransferase / 2-methoxy-6-polyprenyl-1,4-benzoquinol methylase: C1I64_12405.

The pathway described above: Ubiquinone and other terpenoid-quinone biosynthesis - Rathayibacter festucae
KEGG pathway rfs00130
Class: Metabolism > Metabolism of cofactors and vitamins
